Pathway: Teichoic acid biosynthesis - Candidatus Hydrogenisulfobacillus filiaventi
KEGG pathway hfv00552
Organism: Candidatus Hydrogenisulfobacillus filiaventi (Prokaryotes > Bacteria > Clostridia > Hydrogenisulfobacillus)
Genes are placed on KEGG's reference pathway by orthology. The organism may not use every step.
Class: Metabolism > Glycan biosynthesis and metabolism

Teichoic acids (TAs) are a class of cell surface glycopolymers found in the cell wall of Gram-positive bacteria. They are anionic polymers consisting of glycerol phosphate (GroP) or ribitol phosphate (RboP) repeat units linked by phosphodiester bonds. There are two types of teichoic acids: wall teichoic acid (WTA), which is attached to peptidoglycan by a disaccharide linkage unit, and lipoteichoic acid (LTA), which is attached to the plasma membrane by the Glc-DAG anchor. The repat units of both WTA and LTA may further be modified by glycosyl residues and/or D-alanine esters, generating structural variations.

Reactions:
* di-trans,poly-cis-Undecaprenyl diphosphate => di-trans,poly-cis-Undecaprenyl phosphate. di-trans,poly-cis-Undecaprenyl diphosphate + H2O <=> di-trans,poly-cis-Undecaprenyl phosphate + Orthophosphate (R05627, EC 3.6.1.27). Catalysed by undecaprenyl-diphosphatase: uppP (R50_0367), uppP (R50_1382); undecaprenyl-diphosphatase: R50_1490.
* UDP-D-glucose + 1,2-Diacyl-sn-glycerol => beta-Glc-DAG. UDP-D-glucose + 1,2-Diacyl-sn-glycerol <=> UDP + beta-Glc-DAG (R12898, EC 2.4.1.315). Catalysed by processive 1,2-diacylglycerol beta-glucosyltransferase: R50_0822, R50_1156.
* UDP-D-glucose + beta-Glc-DAG => Glc2-DAG. UDP-D-glucose + beta-Glc-DAG <=> UDP + Glc2-DAG (R12899, EC 2.4.1.315). Catalysed by processive 1,2-diacylglycerol beta-glucosyltransferase: R50_0822, R50_1156.
